Amino acid metabolism > biosynthesis > shikimate family > phenylalanine and tyrosine > prephenate aminotransferase (PPA-AT)
Lolium perenne, MapMan bin assignment (PLAZA 5.0)

Identifier: 4.1.5.2.2
Parent bin: Amino acid metabolism > biosynthesis > shikimate family > phenylalanine and tyrosine

Genes assigned to this bin (1):
- V3.Lp_chr4_0G16348
